ecModel (Yeast-Species-GEMs, ec_Eremothecium_sinecaudum_GEM): Gluconeogenesis
Organism: Eremothecium sinecaudum
79 reactions and 45 genes.

- 3-methyl-2-oxobutanoate + H+ -> CO2 + isobutyraldehyde in the cytoplasm. 3-methyl-2-oxobutanoate decarboxylase (EC 4.1.1.-, 4.1.1.1, 4.1.1.43, 4.1.1.74), encoded by PDC6 or PDC1 or PDC5.
- H+ + isobutyraldehyde + NADPH -> isobutanol + NADP(+) in the cytoplasm. aldehyde dehydrogenase (isobutyl alcohol, NADP) (EC 1.1.1.2), encoded by ADH7.
- acetaldehyde + H2O + NADP(+) -> acetate + 2 H+ + NADPH in the cytoplasm. aldehyde dehydrogenase (acetaldehyde, NADP) (EC 1.2.1.4), encoded by ALD6.
- acetate + ATP + CoA + 2.9551e-08 prot_A0A120K263 -> acetyl-CoA + AMP + diphosphate in the cytoplasm. acetyl-CoA synthetase (No1), encoded by ACS1.
- H2O + indol-3-ylacetaldehyde + NADP(+) -> 2 H+ + indole-3-acetate + NADPH in the cytoplasm. aldehyde dehydrogenase (indole-3-acetaldehyde, NADP) (EC 1.2.1.4), encoded by ALD6.
- H+ + isobutyraldehyde + NADH + 8.0515e-06 prot_A0A0X8HV18 -> isobutanol + NAD in the cytoplasm. aldehyde dehydrogenase (isobutyl alcohol, NAD) (No1), encoded by SFA1.
- (S)-3-methyl-2-oxopentanoate + H+ -> 2-methylbutanal + CO2 in the cytoplasm. 3-methyl-2-oxopentanoate decarboxylase (EC 4.1.1.-, 4.1.1.1, 4.1.1.43, 4.1.1.74), encoded by THI3 or PDC6 or PDC1 or PDC5.
- 2-methylbutanal + H+ + NADPH -> 2-methylbutanol + NADP(+) in the cytoplasm. aldehyde dehydrogenase (2-methylbutanol, NADP) (EC 1.1.1.-, 1.1.1.2), encoded by ADH7 or YPR1.
- 2-methylbutanal + H+ + NADH + 8.0515e-06 prot_A0A0X8HV18 -> 2-methylbutanol + NAD in the cytoplasm. aldehyde dehydrogenase (2-methylbutanol, NAD) (No1), encoded by SFA1.
- 4-methyl-2-oxopentanoate + H+ -> 3-methylbutanal + CO2 in the cytoplasm. 4-methyl-2-oxopentanoate decarboxylase (EC 4.1.1.-), encoded by THI3.
- 3-methylbutanal + H+ + NADPH -> isoamylol + NADP(+) in the cytoplasm. aldehyde dehydrogenase (isoamyl alcohol, NADP) (EC 1.1.1.2), encoded by ADH7.
- 3-methylbutanal + H+ + NADH + 8.0515e-06 prot_A0A0X8HV18 -> isoamylol + NAD in the cytoplasm. aldehyde dehydrogenase (isoamyl alcohol, NAD) (No1), encoded by SFA1.
- acetate + ATP + CoA -> acetyl-CoA + AMP + diphosphate in the nucleus. acetyl-CoA synthetase nuclear (EC 6.2.1.1), encoded by ACS2.
- acetaldehyde + H+ + NADH -> ethanol + NAD in the mitochondrion. mitochondrial alcohol dehydrogenase (EC 1.1.1.1), encoded by ADH3.
- 2-methylbutanal + H+ + NADH -> 2-methylbutanol + NAD in the mitochondrion. aldehyde dehydrogenase (2-methylbutanol, NAD) (EC 1.1.1.1), encoded by ADH3.
- H+ + NADH + phenylacetaldehyde -> 2-phenylethanol + NAD in the mitochondrion. aldehyde dehydrogenase (2-phenylethanol, NAD) (EC 1.1.1.1), encoded by ADH3.
- H+ + NADPH + phenylacetaldehyde -> 2-phenylethanol + NADP(+) in the cytoplasm. aldehyde dehydrogenase (2-phenylethanol, NADP) (EC 1.1.1.2), encoded by ADH7.
- 3-aminopropanal + H2O + NAD -> beta-alanine + 2 H+ + NADH in the cytoplasm. aldehyde dehydrogenase (3-aminopropanal, NAD) (EC 1.2.1.3), encoded by ALD3 or ALD2.
- acetaldehyde + H2O + NAD -> acetate + 2 H+ + NADH in the mitochondrion. aldehyde dehydrogenase (acetylaldehyde, NAD) (EC 1.2.1.5), encoded by ALD4.
- acetate [mitochondrion] + ATP [mitochondrion] + CoA [mitochondrion] + 2.9551e-08 prot_A0A120K263 [cytoplasm] -> acetyl-CoA [mitochondrion] + AMP [mitochondrion] + diphosphate [mitochondrion]. acetyl-CoA synthetase (No1), encoded by ACS1.
- acetaldehyde + H2O + NADP(+) -> acetate + 2 H+ + NADPH in the mitochondrion. aldehyde dehydrogenase (acetylaldehyde, NADP) (EC 1.2.1.5), encoded by ALD5 or ALD4.
- H2O + indol-3-ylacetaldehyde + NAD -> 2 H+ + indole-3-acetate + NADH in the mitochondrion. aldehyde dehydrogenase (indole-3-acetaldehyde, NAD) (EC 1.2.1.5), encoded by ALD4.
- H2O + indol-3-ylacetaldehyde + NADP(+) -> 2 H+ + indole-3-acetate + NADPH in the mitochondrion. aldehyde dehydrogenase (indole-3-acetaldehyde, NADP) (EC 1.2.1.5), encoded by ALD5 or ALD4.
- 3-methylbutanal + H+ + NADH -> isoamylol + NAD in the mitochondrion. aldehyde dehydrogenase (isoamyl alcohol, NAD) (EC 1.1.1.1), encoded by ADH3.
- H+ + isobutyraldehyde + NADH -> isobutanol + NAD in the mitochondrion. aldehyde dehydrogenase (isobutyl alcohol, NAD) (EC 1.1.1.1), encoded by ADH3.
- H2O + NAD + phenylacetaldehyde -> 2 H+ + NADH + phenylacetic acid in the cytoplasm. aldehyde dehydrogenase (phenylacetaldehyde, NAD) (EC 1.2.1.3), encoded by ALD3 or ALD2.
- H+ + indol-3-ylacetaldehyde + NADH -> NAD + tryptophol in the mitochondrion. aldehyde dehydrogenase (tryptophol, NAD) (EC 1.1.1.1), encoded by ADH3.
- 4-aminobutanal + H2O + NAD -> gamma-aminobutyrate + 2 H+ + NADH in the mitochondrion. Aminobutyraldehyde dehydrogenase (EC 1.2.1.5), encoded by ALD4.
- H+ + indole-3-pyruvate -> CO2 + indol-3-ylacetaldehyde in the cytoplasm. indole-3-pyruvate decarboxylase (EC 4.1.1.-, 4.1.1.1, 4.1.1.43, 4.1.1.74), encoded by PDC6 or PDC1 or PDC5.
- H+ + indol-3-ylacetaldehyde + NADH + 8.0515e-06 prot_A0A0X8HV18 -> NAD + tryptophol in the cytoplasm. aldehyde dehydrogenase (tryptophol, NAD) (No1), encoded by SFA1.
- ATP + oxaloacetate -> ADP + CO2 + phosphoenolpyruvate in the cytoplasm. phosphoenolpyruvate carboxykinase (EC 4.1.1.49), encoded by PCK1.
- H2O + phosphoenolpyruvate -> 2-phospho-D-glyceric acid in the cytoplasm. enolase (reversible) (EC 4.2.1.11), encoded by ERR2 or ENO1 or ENO2 or ERR3 or ERR1.
- 2-phospho-D-glyceric acid -> H2O + phosphoenolpyruvate in the cytoplasm. enolase (EC 4.2.1.11), encoded by ERR2 or ENO1 or ENO2 or ERR3 or ERR1.
- ADP + H+ + phosphoenolpyruvate + 1.1973e-06 prot_A0A0X8HT91 -> ATP + pyruvate in the cytoplasm. pyruvate kinase (No1), encoded by AW171_hschr52992.
- H+ + pyruvate -> acetaldehyde + CO2 in the cytoplasm. pyruvate decarboxylase (EC 4.1.1.-, 4.1.1.1, 4.1.1.43, 4.1.1.74), encoded by PDC6 or PDC1 or PDC5.
- 2 acetaldehyde -> (R)-acetoin in the cytoplasm. acetaldehyde condensation (EC 4.1.1.-, 4.1.1.1, 4.1.1.43, 4.1.1.74), encoded by PDC6 or PDC1 or PDC5.
- acetaldehyde + H+ + pyruvate -> (R)-acetoin + CO2 in the cytoplasm. pyruvate decarboxylase (acetoin-forming) (EC 4.1.1.-, 4.1.1.1, 4.1.1.43, 4.1.1.74), encoded by PDC6 or PDC1 or PDC5.
- acetaldehyde + H+ + NADH -> ethanol + NAD in the cytoplasm. alcohol dehydrogenase, (acetaldehyde to ethanol) (EC 1.1.1.1), encoded by ADH5 or ADH1.
- ethanol + NAD -> acetaldehyde + H+ + NADH in the cytoplasm. alcohol dehydrogenase (ethanol to acetaldehyde) (EC 1.1.1.1), encoded by ADH2.
- acetaldehyde + H2O + NAD -> acetate + H+ + NADH in the cytoplasm. acetaldehyde dehydrogenase (EC 1.2.1.3), encoded by ALD2 or ALD5 or ALD4.
- 2-phospho-D-glyceric acid -> pmet_r_0893_REV in the cytoplasm. phosphoglycerate mutase (reversible) (arm), encoded by AW171_hschr265 or GPM1.
- 5.2411e-07 prot_A0A120K0P8 + pmet_r_0893_REV -> 3-phosphonato-D-glycerate(3-) in the cytoplasm. phosphoglycerate mutase (reversible) (No1), encoded by AW171_hschr265.
- 3-phosphonato-D-glycerate(3-) -> pmet_r_0893 in the cytoplasm. phosphoglycerate mutase (arm), encoded by AW171_hschr265 or GPM1.
- pmet_r_0893 + 5.2411e-07 prot_A0A120K0P8 -> 2-phospho-D-glyceric acid in the cytoplasm. phosphoglycerate mutase (No1), encoded by AW171_hschr265.
- 5.2411e-07 prot_A0A109V0G8 + pmet_r_0893 -> 2-phospho-D-glyceric acid in the cytoplasm. phosphoglycerate mutase (No2), encoded by GPM1.
- 3-phosphonato-D-glycerate(3-) + ATP + 7.8468e-07 prot_A0A0X8HRB3 -> 1,3-bisphospho-D-glycerate + ADP in the cytoplasm. phosphoglycerate kinase (reversible) (No1), encoded by PGK1.
- 1,3-bisphospho-D-glycerate + 5.2411e-07 prot_A0A109V0G8 -> 2,3-bisphospho-D-glyceric acid + H+ in the cytoplasm. diphosphoglyceromutase (No1), encoded by GPM1.
- 2,3-bisphospho-D-glyceric acid + H+ + 5.2411e-07 prot_A0A109V0G8 -> 1,3-bisphospho-D-glycerate in the cytoplasm. diphosphoglyceromutase (reversible) (No1), encoded by GPM1.
- 1,3-bisphospho-D-glycerate + ADP + 2.8842e-07 prot_A0A0X8HRB3 -> 3-phosphonato-D-glycerate(3-) + ATP in the cytoplasm. phosphoglycerate kinase (No1), encoded by PGK1.
- 1,3-bisphospho-D-glycerate + H+ + NADH + 3.7742e-06 prot_A0A109UYN1 -> glyceraldehyde 3-phosphate + NAD + phosphate in the cytoplasm. glyceraldehyde-3-phosphate dehydrogenase (reversible) (No1), no gene assigned.
- glyceraldehyde 3-phosphate + NAD + phosphate + 9.5785e-06 prot_A0A109UYN1 -> 1,3-bisphospho-D-glycerate + H+ + NADH in the cytoplasm. glyceraldehyde-3-phosphate dehydrogenase (No1), no gene assigned.
- dihydroxyacetone phosphate + glyceraldehyde 3-phosphate + 0.13889 prot_A0A0X8HSX2 -> D-fructose 1,6-bisphosphate in the cytoplasm. fructose-bisphosphate aldolase (reversible) (No1), encoded by FBA1.
- D-fructose 1,6-bisphosphate + H2O -> D-fructose 6-phosphate + phosphate in the cytoplasm. fructose-bisphosphatase (EC 3.1.3.11), encoded by FBP1.
- ATP + D-fructose 6-phosphate + 7.7809e-07 prot_A0A0X8HTZ2 -> ADP + D-fructose 1,6-bisphosphate + H+ in the cytoplasm. phosphofructokinase (No1), encoded by PFK1.
- D-fructose 1,6-bisphosphate + 6.0386e-06 prot_A0A0X8HSX2 -> dihydroxyacetone phosphate + glyceraldehyde 3-phosphate in the cytoplasm. fructose-bisphosphate aldolase (No1), encoded by FBA1.
- dihydroxyacetone phosphate + 5.5556e-07 prot_A0A109V039 -> glyceraldehyde 3-phosphate in the cytoplasm. triose-phosphate isomerase (No1), encoded by TPI1.
- glyceraldehyde 3-phosphate + 1.6633e-08 prot_A0A109V039 -> dihydroxyacetone phosphate in the cytoplasm. triose-phosphate isomerase (reversible) (No1), encoded by TPI1.
- D-glyceraldehyde + dihydroxyacetone phosphate + 0.13889 prot_A0A0X8HSX2 -> D-fructose 1-phosphate in the cytoplasm. D-fructose 1-phosphate D-glyceraldehyde-3-phosphate-lyase (reversible) (No1), encoded by FBA1.
- D-fructose 1-phosphate + 4.5687e-05 prot_A0A0X8HSX2 -> D-glyceraldehyde + dihydroxyacetone phosphate in the cytoplasm. D-fructose 1-phosphate D-glyceraldehyde-3-phosphate-lyase (No1), encoded by FBA1.
- D-erythrose 4-phosphate + dihydroxyacetone phosphate + 0.13889 prot_A0A0X8HSX2 -> sedoheptulose 1,7-bisphosphate in the cytoplasm. sedoheptulose 1,7-bisphosphate D-glyceraldehyde-3-phosphate-lyase (reversible) (No1), encoded by FBA1.
- sedoheptulose 1,7-bisphosphate -> phosphate + sedoheptulose 7-phosphate in the cytoplasm. sedoheptulose bisphosphatase (EC 3.1.3.37), encoded by SHB17.
- ATP + sedoheptulose 7-phosphate + 7.7809e-07 prot_A0A0X8HTZ2 -> ADP + H+ + sedoheptulose 1,7-bisphosphate in the cytoplasm. phosphofructokinase (s7p) (No1), encoded by PFK1.
- sedoheptulose 1,7-bisphosphate + 0.092593 prot_A0A0X8HSX2 -> D-erythrose 4-phosphate + dihydroxyacetone phosphate in the cytoplasm. sedoheptulose 1,7-bisphosphate D-glyceraldehyde-3-phosphate-lyase (No1), encoded by FBA1.
- D-fructose 6-phosphate + 4.2735e-07 prot_A0A0X8HSU0 -> D-glucose 6-phosphate in the cytoplasm. glucose-6-phosphate isomerase (reversible) (No1), encoded by PGI1.
- D-glucose 6-phosphate -> D-glucose 1-phosphate in the cytoplasm. phosphoglucomutase (EC 5.4.2.2), encoded by PGM2 or AW171_hschr2397.
- D-glucose 1-phosphate -> D-glucose 6-phosphate in the cytoplasm. phosphoglucomutase (reversible) (EC 5.4.2.2), encoded by PGM2 or AW171_hschr2397.
- D-glucose 6-phosphate + 2.7778e-07 prot_A0A0X8HSU0 -> D-fructose 6-phosphate in the cytoplasm. glucose-6-phosphate isomerase (No1), encoded by PGI1.
- 5.2411e-07 prot_A0A109V0G8 + pmet_r_0893_REV -> 3-phosphonato-D-glycerate(3-) in the cytoplasm. phosphoglycerate mutase (reversible) (No2), encoded by GPM1.
- H+ + NADH + phenylacetaldehyde + 8.0515e-06 prot_A0A0X8HV18 -> 2-phenylethanol + NAD in the cytoplasm. aldehyde dehydrogenase (2-phenylethanol, NAD) (No1), encoded by SFA1.
- formaldehyde + glutathione + NAD + 0.0010404 prot_A0A0X8HV18 -> H+ + NADH + S-formylglutathione in the cytoplasm. formaldehyde dehydrogenase (No1), encoded by SFA1.
- ATP + D-fructose + 4.9781e-06 prot_A0A0X8HVU3 -> ADP + D-fructose 6-phosphate + H+ in the cytoplasm. hexokinase (D-fructose:ATP) (No1), encoded by HXK2.
- ATP + D-glucose + 4.9781e-06 prot_A0A0X8HVU3 -> ADP + D-glucose 6-phosphate + H+ in the cytoplasm. hexokinase (D-glucose:ATP) (No1), no gene assigned.
- ATP + D-mannose + 4.9781e-06 prot_A0A0X8HVU3 -> ADP + D-mannose 6-phosphate + H+ in the cytoplasm. hexokinase (D-mannose:ATP) (No1), encoded by HXK2.
- CoA [mitochondrion] + NAD [mitochondrion] + pyruvate [mitochondrion] + 3.9739e-06 prot_A0A0X8HRS7 [cytoplasm] + 3.9739e-06 prot_A0A0X8HVB7 [cytoplasm] + 3.9739e-06 prot_A0A109UY64 [cytoplasm] + 3.9739e-06 prot_A0A120K1D0 [cytoplasm] + 3.9739e-06 prot_A0A120K1W3 [cytoplasm] -> acetyl-CoA [mitochondrion] + CO2 [mitochondrion] + NADH [mitochondrion]. pyruvate dehydrogenase (No1), encoded by PDB1 and PDA1 and LPD1 and PDX1 and LAT1.
- alpha-D-ribose 1-phosphate(2-) -> ribose-5-phosphate in the cytoplasm. phosphopentomutase (EC 5.4.2.2, 5.4.2.7), encoded by AW171_hschr2397 or PGM2 or PRM15.
- ribose-5-phosphate -> alpha-D-ribose 1-phosphate(2-) in the cytoplasm. phosphopentomutase (reversible) (EC 5.4.2.2, 5.4.2.7), encoded by AW171_hschr2397 or PGM2 or PRM15.
- dihydrolipoamide [mitochondrion] + NAD [mitochondrion] + 3.0899e-07 prot_A0A0X8HRS7 [cytoplasm] + 3.0899e-07 prot_A0A109UWQ3 [cytoplasm] + 3.0899e-07 prot_A0A120K1S2 [cytoplasm] -> H+ [mitochondrion] + lipoamide [mitochondrion] + NADH [mitochondrion]. glycine-cleavage complex (lipoamide) (No1), encoded by KGD2 and LPD1 and KGD1.
- 2-oxoglutarate [mitochondrion] + H+ [mitochondrion] + lipoamide [mitochondrion] + 4.2801e-07 prot_A0A0X8HRS7 [cytoplasm] + 4.2801e-07 prot_A0A109UWQ3 [cytoplasm] + 4.2801e-07 prot_A0A120K1S2 [cytoplasm] -> CO2 [mitochondrion] + S(8)-succinyldihydrolipoamide [mitochondrion]. oxoglutarate dehydrogenase (lipoamide) (No1), encoded by KGD2 and LPD1 and KGD1.
- CoA [mitochondrion] + S(8)-succinyldihydrolipoamide [mitochondrion] + 3.0899e-07 prot_A0A0X8HRS7 [cytoplasm] + 3.0899e-07 prot_A0A109UWQ3 [cytoplasm] + 3.0899e-07 prot_A0A120K1S2 [cytoplasm] -> dihydrolipoamide [mitochondrion] + succinyl-CoA [mitochondrion]. oxoglutarate dehydrogenase (dihydrolipoamide S-succinyltransferase) (No1), encoded by KGD2 and LPD1 and KGD1.

Genes: PDC6, PDC1, PDC5, THI3, ACS2, ADH2, ADH3, ADH7, YPR1, ALD3, ALD2, ALD6, ALD4, ALD5, ERR2, ENO1, ENO2, ERR3, ERR1, FBP1, PCK1, PGM2, AW171_hschr2397, PRM15, ADH5, ADH1, SHB17, ACS1, SFA1, FBA1, GPM1, PGI1, KGD2, LPD1, KGD1, HXK2, PFK1, PGK1, AW171_hschr265, PDB1, PDA1, PDX1, LAT1, AW171_hschr52992, TPI1